Organism: Mus musculus (translated from human by orthology)
Modification: ubiquitination

Substrates and sites (the sources may list a subunit or partner of the modifying enzyme):
1. Crtc2: Lys213 [SIGNOR; PMID 17805301]

Enzyme: Cul4a
Protein name: Cullin-4A